Organism: Selaginella moellendorffii
Source: PlantRegMap
Method: promoter scan with the factor's binding motif, no further support

Genes with the motif in their promoter (107):
101402, 102410, 102871, 105150, 106857, 110614, 110950, 111743, 112100, 115212, 121516, 128662, 137726, 137890, 138198, 138199, 139717, 150233, 152152, 160867, 161673, 167898, 172234, 174533, 174988,
176397, 177176, 18298, 183070, 185779, 187463, 230186, 230666, 233012, 233460, 236097, 236984, 268301, 270206, 271273, 271410, 34346, 34595, 36220, 39596, 39915, 402960, 403494, 404232, 405493,
406147, 406615, 407017, 409463, 411826, 413340, 413534, 415162, 416408, 420364, 421511, 422417, 422985, 423971, 424064, 424167, 424802, 426616, 426728, 427487, 429676, 4312, 4313, 432065, 432476,
437229, 437670, 438157, 438273, 438766, 438815, 439673, 441405, 442403, 443261, 447130, 448428, 50459, 56433, 75276, 78465, 79235, 81338, 82394, 8351, 83862, 84762, 84888, 86099, 88561,
89087, 92634, 96742, 97154, 99579, 99767, 99919

Regulon: 47266 targets
